Type II secretion/Type IV pili in Ruficoccus ZRK36

Genome GCF_019603315.1 (Verrucomicrobiota); 14 of 27 orthologous groups present.

- FimT, Type IV pilus assembly protein FimT or FimU (COG4970): K0V07_RS08570 (WP_220620980.1, 178 aa)
- GspD, Type II/type III secretion systems/type IV pilus secretin GspD/PulD/PilQ/YscC/InvG/EscC/HrcC,GspD/ SctC family (COG1450): K0V07_RS03445 (WP_220623140.1, 932 aa), K0V07_RS04700 (WP_220623383.1, 312 aa), K0V07_RS06825 (WP_220623790.1, 659 aa), K0V07_RS08600 (WP_220620986.1, 729 aa)
- GspE, Type II secretion system/type IV pilus assembly ATPase GspE/PulE/PilB (COG2804): K0V07_RS00315 (WP_220622541.1, 610 aa), K0V07_RS08605 (WP_255567918.1, 572 aa), K0V07_RS09485 (WP_255567934.1, 555 aa), K0V07_RS09495 (WP_220621150.1, 564 aa)
- GspF, Type II secretion system/type IV pilus membrane platform protein GspF/PulF/PilC (COG1459): K0V07_RS01315 (WP_220622730.1, 323 aa), K0V07_RS06465 (WP_220623723.1, 386 aa), K0V07_RS08610 (WP_220620987.1, 424 aa), K0V07_RS09500 (WP_220621151.1, 429 aa)
- GspL, Type II secretion system/type IV pilus alignment protein GspL/PulL/PilM (COG4972): K0V07_RS03460 (WP_220623143.1, 546 aa)
- GspM, Type II secretion system/type IV pilus alignment protein GspM/PulM/PilN (COG3166): K0V07_RS08590 (WP_220620984.1, 438 aa)
- GspO, Type II secretion system/type IV prepilin peptidase GspO/PulO/PilD (COG1989): K0V07_RS00250 (WP_220622528.1, 344 aa)
- GspO, Type II secretion system/type IV prepilin peptidase GspO/PulO/PilD (COG2165): K0V07_RS04635 (WP_220623370.1, 230 aa), K0V07_RS05655 (WP_220623566.1, 233 aa), K0V07_RS05770 (WP_220623589.1, 637 aa), K0V07_RS06125 (WP_220623656.1, 210 aa), K0V07_RS06130 (WP_220623657.1, 182 aa), K0V07_RS06135 (WP_220623658.1, 239 aa), K0V07_RS06225 (WP_220623676.1, 115 aa), K0V07_RS06900 (WP_220623805.1, 248 aa), K0V07_RS07155 (WP_220624074.1, 214 aa), K0V07_RS07185 (WP_220623858.1, 213 aa), K0V07_RS07215 (WP_220623864.1, 240 aa), K0V07_RS07290 (WP_220623879.1, 240 aa), K0V07_RS07950 (WP_220623997.1, 224 aa), K0V07_RS08215 (WP_220624041.1, 229 aa), K0V07_RS08460 (WP_220624077.1, 235 aa), K0V07_RS08565 (WP_255567916.1, 150 aa), K0V07_RS09315 (WP_220624086.1, 233 aa), K0V07_RS10285 (WP_220621301.1, 287 aa), K0V07_RS11955 (WP_220621623.1, 210 aa), K0V07_RS12290 (WP_220621688.1, 221 aa), K0V07_RS12445 (WP_220624094.1, 221 aa), K0V07_RS13145 (WP_220621846.1, 226 aa), K0V07_RS13225 (WP_220621862.1, 233 aa), K0V07_RS16610 (WP_286653015.1, 249 aa)
- PulJ, Type II secretion system protein PulJ/XcpW (COG4795): K0V07_RS06145 (WP_220623660.1, 322 aa), K0V07_RS08575 (WP_220620981.1, 156 aa), K0V07_RS08580 (WP_220620982.1, 221 aa), K0V07_RS08735 (WP_220621009.1, 293 aa)
- PilE, Type IV pilus minor pilin/pseudopilin PilE (COG4968): K0V07_RS00465 (WP_220622570.1, 244 aa)
- PilF, Type IV pilus assembly pilotin PilF, contains TPR repeats (COG3063): K0V07_RS03240 (WP_220623100.1, 617 aa), K0V07_RS06455 (WP_220623722.1, 558 aa), K0V07_RS09975 (WP_220621241.1, 455 aa), K0V07_RS12575 (WP_220621739.1, 911 aa)
- PilT, Type IV pilus retraction ATPase PilT/PilU (COG2805): K0V07_RS05635 (WP_220623562.1, 385 aa), K0V07_RS09490 (WP_220621149.1, 360 aa), K0V07_RS12370 (WP_220621703.1, 369 aa)
- PilV, Type IV pilus minor pilin/pseudopilin PilV (COG4967): K0V07_RS06140 (WP_220623659.1, 207 aa)
- PilW, Type IV pilus minor pilin/pseudopilin PilW (COG4966): K0V07_RS02470 (WP_220622950.1, 275 aa)
Not found in this genome: EpsS (COG6003), GspC (COG3031), GspN (COG6001), GspS (COG6002), ComE (COG4796), PilO (COG3167), FimV (COG3170), PilA (COG4969), PilJ (COG6004), PilX (COG4726), PilY1 (COG3419), PilX2 (COG6006), PilY2 (COG6005)
